Malonyl-CoA biosynthesis in Azomonas agilis

Class: Lipid metabolism. Proteins placed by automatic annotation (unreviewed entries).

Sub-pathway: malonyl-CoA from acetyl-CoA
Step 1 of 1: biotin carboxylase (EC 6.3.4.14). Genes: LX59_02312 (A0A562I0U8), LX59_01169 (A0A562IZ94)
  N(6)-biotinyl-L-lysyl-[protein] + hydrogencarbonate + ATP = N(6)-carboxybiotinyl-L-lysyl-[protein] + ADP + phosphate + H(+) [RHEA:13501]
Step 1 of 1: acetyl-CoA carboxytransferase (EC 2.1.3.15). Genes: accA (LX59_02058, A0A562I180), accD (LX59_00597, A0A562J080)
  N(6)-carboxybiotinyl-L-lysyl-[protein] + acetyl-CoA = N(6)-biotinyl-L-lysyl-[protein] + malonyl-CoA [RHEA:54728]
